MapMan bin: Carbohydrate metabolism > oligosaccharide metabolism > galactinol synthase
Species: Spirodela polyrhiza
Database: MapMan bin assignment (MapMan store resource 545)
Identifier: 3.4.1
Parent bin: Carbohydrate metabolism > oligosaccharide metabolism

Genes assigned to this bin (3):
- spipo8g0056300
- spipo19g0014500
- spipo6g0016600
